XMP biosynthesis via de novo pathway in Leishmania major

Class: Purine metabolism. Proteins placed by automatic annotation (unreviewed entries).

Sub-pathway: XMP from IMP
Step 1 of 1: IMP dehydrogenase (EC 1.1.1.205). Genes: LMJF_19_1560 (Q4QD53)
  IMP + NAD(+) + H2O = XMP + NADH + H(+) [RHEA:11708]
